AGORA2 Fusobacterium necrophorum subsp funduliforme Fnf 1007: Pyruvate metabolism
Organism: Fusobacterium necrophorum subsp funduliforme Fnf 1007
21 reactions and 34 genes.

reaction | equation | compartment | EC | gene rule | PMID
acetate kinase | Acetate + ATP <-> Acetyl phosphate + ADP | cytosol | 2.7.2.1 | HMPREF1127_RS06250 or WP_005962791.1 | -
phosphotransacetylase | Acetyl-CoA + phosphate <-> Acetyl phosphate + CoA | cytosol | 2.3.1.8 | WP_005955496.1 or HMPREF1127_RS06245 | -
(R)-Acetoin racemase | (R)-Acetoin <-> (S)-Acetoin | cytosol | - | WP_005962898.1 or HMPREF1127_RS06445 | -
alcohol dehydrogenase (glycerol) | D-Glyceraldehyde + H+ + NADH <-> Glycerol + NAD+ | cytosol | 1.1.1.1 | HMPREF1127_RS00585 | -
alcohol dehydrogenase (butanol) | butanol + NAD+ <-> Butanal + H+ + NADH | cytosol | 1.1.1.- | unknown gene and (HMPREF1127_RS05820 or HMPREF1127_RS02375 or WP_005960558.1) | -
Dihydroxyacetone phosphotransferase | glycerone + Phosphoenolpyruvate -> Dihydroxyacetone phosphate + Pyruvate | cytosol | 2.7.1.121 | HMPREF1127_RS07350 or HMPREF1127_RS07350 or HMPREF1127_RS07355 or HMPREF1127_RS07360 | -
acetylenedicarboxylate carboxy-lyase (pyruvate-forming) | Acetylenedicarboxylate + H2O + H+ <-> CO2 + Pyruvate | cytosol | - | WP_005963600.1 | -
D-Lactate Dehydrogenase | D-lactate + NAD+ <-> H+ + NADH + Pyruvate | cytosol | 1.1.1.28 | (HMPREF1127_RS06710 or HMPREF1127_RS00250) or (HMPREF1127_RS06710 or HMPREF1127_RS00250) | -
pyruvate formate lyase | CoA + Pyruvate -> Acetyl-CoA + Formate | cytosol | 2.3.1.54 | HMPREF1127_RS08775 or HMPREF1127_RS08770 | -
Acetyl-CoA:carbon-dioxide ligase (ADP-forming) | Acetyl-CoA + Carboxybiotin-carboxyl-carrier protein -> Holocarboxylase (biotin covalent bound to Lys residue of apoC) + Malonyl-CoA | cytosol | 6.4.1.2 | (HMPREF1127_RS08285 or HMPREF1127_RS06755) and (HMPREF1127_RS08280 or HMPREF1127_RS06755) | -
Pyruvate-flavodoxin oxidoreductase (EC 1.2.7.-) | Acetyl-CoA + CO2 + Reduced ferredoxin <-> CoA + Oxidized ferredoxin + H+ + Pyruvate | cytosol | 1.2.7.1 | HMPREF1127_RS09780 or HMPREF1127_RS06255 | -
2-Hydroxyethylenedicarboxylate hydro-lyase | enol-Oxaloacetate <-> Acetylenedicarboxylate + H2O | cytosol | - | WP_005963600.1 | -
S lactate acetaldehyde lyase formate forming | L-lactate -> Acetaldehyde + Formate | cytosol | - | HMPREF1127_RS00395 | -
L-Lactate dehydrogenase, irreversible | 2 Ferricytochrome c + L-lactate -> 2 Ferrocytochrome C + 2 H+ + Pyruvate | cytosol | - | HMPREF1127_RS09585 or HMPREF1127_RS02530 or WP_005964335.1 | -
L-Lactate dehydrogenase (ubiquinone) | L-lactate + Ubiquinone-8 -> Pyruvate + Ubiquinol-8 | cytosol | 1.1.2.3 | HMPREF1127_RS02530 or HMPREF1127_RS09585 or WP_005964335.1 | -
L-Lactate dehydrogenase (menaquinone) | L-lactate + Menaquinone 8 -> Menaquinol 8 + Pyruvate | cytosol | 1.1.2.3 | HMPREF1127_RS02530 or HMPREF1127_RS09585 or WP_005964335.1 | -
Malic Enzyme (NADP) | L-malate + NADP+ -> CO2 + NADPH + Pyruvate | cytosol | 1.1.1.40 | HMPREF1127_RS03935 | -
D-Lactate dehydrogenase irreversible | 2 Ferricytochrome c + D-lactate -> 2 Ferrocytochrome C + 2 H+ + Pyruvate | cytosol | 1.1.2.4, 1.1.2.5 | HMPREF1127_RS06710 or HMPREF1127_RS00250 | -
Hydroxyacylglutathione Hydrolase | H2O + (R)-S-lactoylglutathionate(1-) -> Reduced glutathione + H+ + D-lactate | cytosol | 3.1.2.6 | WP_005957783.1 or HMPREF1127_RS07170 or HMPREF1127_RS05695 | -
Lactoylglutathione Lyase | Reduced glutathione + methylglyoxal -> (R)-S-lactoylglutathionate(1-) | cytosol | 4.4.1.5 | HMPREF1127_RS02760 or WP_005960579.1 or WP_005963603.1 | -
D-lactate dehydrogenase | D-lactate + Ubiquinone-8 -> Pyruvate + Ubiquinol-8 | cytosol | 1.1.2.4 | HMPREF1127_RS00250 or HMPREF1127_RS06710 | -